Organism: Rahnella aquatilis CIP 78.65 = ATCC 33071. Proteins placed by automatic annotation (unreviewed entries).

Sub-pathway: (R)-pantoate from 3-methyl-2-oxobutanoate
Step 1 of 2: 3-methyl-2-oxobutanoate hydroxymethyltransferase (EC 2.1.2.11). Genes: panB (Rahaq2_3756, H2IQA3)
  (6R)-5,10-methylene-5,6,7,8-tetrahydrofolate + 3-methyl-2-oxobutanoate + H2O = 2-dehydropantoate + (6S)-5,6,7,8-tetrahydrofolate [RHEA:11824]
Step 2 of 2: 2-dehydropantoate 2-reductase (EC 1.1.1.169). Genes: Rahaq2_3443 (H2IZK0), Rahaq2_4643 (H2J1C3), Rahaq2_4736 (H2J1L2)
  (R)-pantoate + NADP(+) = 2-dehydropantoate + NADPH + H(+) [RHEA:16233]

Sub-pathway: beta-alanine from L-aspartate
Step 1 of 1: aspartate 1-decarboxylase (EC 4.1.1.11). Genes: panD (Rahaq2_3758, H2IQA5)
  L-aspartate + H(+) = beta-alanine + CO2 [RHEA:19497]

Sub-pathway: (R)-pantothenate from (R)-pantoate and beta-alanine
Step 1 of 1: pantoate--beta-alanine ligase (AMP-forming) (EC 6.3.2.1). Genes: panC (Rahaq2_3757, H2IQA4)
  (R)-pantoate + beta-alanine + ATP = (R)-pantothenate + AMP + diphosphate + H(+) [RHEA:10912]

Pathway: (R)-pantothenate biosynthesis (cofactor biosynthesis) in Rahnella aquatilis CIP 78.65 = ATCC 33071.
